1,6-anhydro-N-acetylmuramate degradation in Iodidimonas gelatinilytica

Class: Amino-sugar metabolism. Proteins placed by automatic annotation (unreviewed entries).

Member: anhydro-N-acetylmuramic acid kinase (EC 2.7.1.170). Genes: anmK (JCM17845_17660, A0A5A7MYS8)
  1,6-anhydro-N-acetyl-beta-muramate + ATP + H2O = N-acetyl-D-muramate 6-phosphate + ADP + H(+) [RHEA:24952]
